A KEGG organism pathway
Organism: Prescottella equi (Prokaryotes > Bacteria > Actinomycetota > Prescottella)
Projected from a reference pathway through KEGG orthologs, so not all of it need apply to this organism.

## Genes
* REQ_28190: DNA polymerase III epsilon subunit [K02342; EC 2.7.7.7]
* REQ_29050: putative DNA polymerase III epsilon subunit [K02342; EC 2.7.7.7]
* dnaE1 (REQ_27570): DNA polymerase III alpha subunit DnaE1 [K02337; EC 2.7.7.7]
* REQ_03670: DNA polymerase III gamma subunit [K02343; EC 2.7.7.7]
* REQ_05470: DNA polymerase III delta' subunit [K02341; EC 2.7.7.7]
* REQ_29600: DNA polymerase III delta subunit [K02340; EC 2.7.7.7]
* dnaN (REQ_00020): DNA polymerase III beta subunit [K02338; EC 2.7.7.7]
* REQ_03180: putative DNA polymerase III beta chain/MerR family transcriptional regulator [K02338; EC 2.7.7.7]
* REQ_46450: replicative DNA helicase DnaB [K02314; EC 5.6.2.3]
* dnaG (REQ_29070): DNA primase DnaG [K02316; EC 2.7.7.101]
* REQ_30370: putative single-strand binding protein [K03111]
* ssb (REQ_46490): single-strand binding protein [K03111]
* REQ_44010: putative ribonuclease H [K03469; EC 3.1.26.4]
* REQ_28750: RNase H domain phosphoglycerate/bisphosphoglycerate mutase [K22316; EC 3.1.26.4, 3.1.3.73]
* rnhB (REQ_18070): ribonuclease HII RnhB [K03470; EC 3.1.26.4]
* polA1 (REQ_25230): DNA polymerase I PolA1 [K02335; EC 2.7.7.7]
* ligA (REQ_31660): DNA ligase (NAD+) LigA [K01972; EC 6.5.1.2]

This pathway is DNA replication - Prescottella equi.
KEGG pathway req03030
Class: Genetic Information Processing > Replication and repair

A complex network of interacting proteins and enzymes is required for DNA replication. Generally, DNA replication follows a multistep enzymatic pathway. At the DNA replication fork, a DNA helicase (DnaB or MCM complex) precedes the DNA synthetic machinery and unwinds the duplex parental DNA in cooperation with the SSB or RPA. On the leading strand, replication occurs continuously in a 5 to 3 direction, whereas on the lagging strand, DNA replication occurs discontinuously by synthesis and joining of short Okazaki fragments. In prokaryotes, the leading strand replication apparatus consists of a DNA polymerase (pol III core), a sliding clamp (beta), and a clamp loader (gamma delta complex). The DNA primase (DnaG) is needed to form RNA primers. Normally, during replication of the lagging-strand DNA template, an RNA primer is removed either by an RNase H or by the 5 to 3 exonuclease activity of DNA pol I, and the DNA ligase joins the Okazaki fragments. In eukaryotes, three DNA polymerases (alpha, delta, and epsilon) have been identified. DNA primase forms a permanent complex with DNA polymerase alpha. PCNA and RFC function as a clamp and a clamp loader. FEN 1 and RNase H1 remove the RNA from the Okazaki fragments and DNA ligase I joins the DNA.
